Biosynthesis of vancomycin group antibiotics - Streptomyces griseoviridis
KEGG pathway sgd01055
Organism: Streptomyces griseoviridis (Prokaryotes > Bacteria > Actinomycetota > Streptomyces)
Genes are placed on KEGG's reference pathway by orthology. The organism may not use every step.
Class: Metabolism > Metabolism of terpenoids and polyketides

Reactions:
dTDP-glucose => dTDP-4-oxo-6-deoxy-D-glucose. dTDP-glucose <=> dTDP-4-oxo-6-deoxy-D-glucose + H2O (R06513, EC 4.2.1.46). Catalysed by dTDP-glucose 4,6-dehydratase: rfbB (ELQ87_00880), rfbB (ELQ87_02790), rfbB (ELQ87_08210).
dTDP-4-oxo-6-deoxy-D-glucose => dTDP-3,4-dioxo-2,6-dideoxy-D-glucose. dTDP-4-oxo-6-deoxy-D-glucose <=> dTDP-3,4-dioxo-2,6-dideoxy-D-glucose + H2O (R05518, EC 4.2.1.159). Catalysed by dTDP-4-dehydro-6-deoxy-alpha-D-glucopyranose 2,3-dehydratase: ELQ87_00890, ELQ87_08060.
dTDP-3-amino-2,3,6-trideoxy-C-methyl-D-erythro-hexopyranos-4-ulose <=> dTDP-L-4-oxovancosamine (R06628, EC 5.1.3.-). Catalysed by 5-epimerase: ELQ87_08070.
3,5-Dihydroxyphenylacetyl-CoA => 3,5-Dihydroxyphenylglyoxylate. 3,5-Dihydroxyphenylacetyl-CoA + Oxygen <=> 3,5-Dihydroxyphenylglyoxylate + CoA (R06624, EC 1.13.11.80). Catalysed by (3,5-dihydroxyphenyl)acetyl-CoA 1,2-dioxygenase: ELQ87_39215.

Other genes on the map:
ELQ87_34360: glycosyltransferase [K16444; EC 2.4.1.310]
